Vitamin B12 metabolism in Lachnoanaerobaculum saburreum F0468
Subsystem of AGORA2 Lachnoanaerobaculum saburreum F0468, a genome-scale metabolic model of Lachnoanaerobaculum saburreum F0468, version 2.01. It holds 24 reactions and 13 genes.
Reactions are grouped by the subsystem they have in other AGORA2 strains.

- ATP + Cobinamide + proton <-> Adenosyl cobinamide + triphosphate(5-) in the cytoplasm. Cobinamide adenyltransferase (EC 2.5.1.17), encoded by HMPREF9970_RS06445.
- Adenosyl cobinamide + ATP -> Adenosyl cobinamide phosphate + ADP + proton in the cytoplasm. Adenosyl cobinamide kinase (EC 2.7.1.156), encoded by HMPREF9970_RS01925.
- Adenosyl cobinamide phosphate + GTP + proton -> Adenosine-GDP-cobinamide + Diphosphate in the cytoplasm. Adenosyl cobinamide phosphate guanyltransferase (EC 2.7.1.156), encoded by HMPREF9970_RS01925.
- Adenosine-GDP-cobinamide + N1-(alpha-D-ribosyl)-5,6-dimethylbenzimidazole -> Adenosylcobalamin + GMP + proton in the cytoplasm. Adenosylcobalamin 5-phosphate synthase (EC 3.1.3.73), encoded by HMPREF9970_RS01920.
- Adenosyl cobinamide + GTP -> Adenosyl cobinamide phosphate + GDP + proton in the cytoplasm. Adenosyl cobinamide kinase (GTP) (EC 2.7.1.156), encoded by HMPREF9970_RS01925.
- cobalt-precorrin 8 <-> Cobyrinate in the cytoplasm. precorrin-8X methylmutase (EC 5.4.1.2), encoded by HMPREF9970_RS01895.
- 2 S-Adenosyl-L-methionine + Coproporphyrinogen III -> 2 Carbon dioxide + 2 5-Deoxyadenosine + 2 L-methionine + Protoporphyrinogen IX in the cytoplasm. Oxygen Independent coproporphyrinogen-III oxidase (EC 1.3.99.22), no gene assigned.
- ATP + Cob(I)yrinate a,c diamide + proton -> Adenosyl cobyrinate diamide + triphosphate(5-) in the cytoplasm. cob(I)yrinic acid a,c-diamide adenosyltransferase (EC 2.5.1.17), encoded by HMPREF9970_RS06445.
- Adenosyl cobyrinate diamide + 4 ATP + 4 L-glutamine + 4 Water -> adenosyl-cobyric acid + 4 ADP + 4 L-glutamate + 4 proton + 4 hydrogenphosphate in the cytoplasm. adenosylcobyric acid synthase (glutamine-hydrolysing) (EC 6.3.5.10), encoded by HMPREF9970_RS01900.
- adenosyl-cobyric acid + 1-Aminopropan-2-ol + ATP -> Adenosyl cobinamide + ADP + proton + hydrogenphosphate in the cytoplasm. adenosylcobinamide-phosphate synthase (EC 6.3.1.10), encoded by HMPREF9970_RS01915.
- adenosyl-cobyric acid + D-1-Aminopropan-2-ol O-phosphate + ATP -> Adenosyl cobinamide phosphate + ADP + proton + hydrogenphosphate in the cytoplasm. adenosylcobinamide-phosphate synthase (EC 6.3.1.10), encoded by HMPREF9970_RS01915.
- S-Adenosyl-L-methionine + Precorrin 3B -> S-Adenosyl-L-homocysteine + 3 proton + Precorrin 4 in the cytoplasm. precorrin-3B C17-methyltransferase (EC 2.1.1.131), encoded by HMPREF9970_RS02360.
- S-Adenosyl-L-methionine + Precorrin 1 <-> S-Adenosyl-L-homocysteine + dihydrosirohydrochlorin in the cytoplasm. S adenosyl L methionine precorrin 1 C methyltransferase, encoded by HMPREF9970_RS10515.
- S-Adenosyl-L-methionine + Uroporphyrinogen III <-> S-Adenosyl-L-homocysteine + proton + Precorrin 1 in the cytoplasm. S adenosyl L methionine uroporphyrinogen III C methyltransferase, encoded by HMPREF9970_RS10515.
- S-Adenosyl-L-methionine + dihydrosirohydrochlorin -> S-Adenosyl-L-homocysteine + proton + Precorrin 3 A in the cytoplasm. precorrin-2 C20-methyltransferase (EC 2.1.1.130), encoded by HMPREF9970_RS02355.
- S-Adenosyl-L-methionine + Precorrin 4 -> S-Adenosyl-L-homocysteine + proton + Precorrin 5 in the cytoplasm. precorrin-4 C11-methyltransferase (EC 2.1.1.133), encoded by HMPREF9970_RS01910.
- proton + Precorrin 8 -> Hydrogenobyrinate in the cytoplasm. precorrin-8X methylmutase (EC 5.4.1.2), encoded by HMPREF9970_RS01895.
- N1-(5-Phospho-alpha-D-ribosyl)-5,6-dimethylbenzimidazole + Water -> hydrogenphosphate + N1-(alpha-D-ribosyl)-5,6-dimethylbenzimidazole in the cytoplasm. alpha-ribazole 5-phosphate phosphatase (EC 3.1.3.-), no gene assigned.
- Co2+ + sirohydrochlorin -> cobalt-precorrin 2 + proton in the cytoplasm. sirohydrochlorin cobaltochelatase, irreversible (EC 4.99.1.3), encoded by HMPREF9970_RS10525.
- S-Adenosyl-L-methionine + cobalt-precorrin 2 -> S-Adenosyl-L-homocysteine + cobalt-precorrin 3 + proton in the cytoplasm. precorrin-2 C20-methyltransferase (EC 2.1.1.130), encoded by HMPREF9970_RS02355.
- S-Adenosyl-L-methionine + cobalt-precorrin 3 -> S-Adenosyl-L-homocysteine + cobalt-precorrin 4 in the cytoplasm. precorrin-3B C17-methyltransferase (EC 2.1.1.131), encoded by HMPREF9970_RS02360.
- S-Adenosyl-L-methionine + cobalt-precorrin 4 -> S-Adenosyl-L-homocysteine + cobalt-precorrin 5 + proton in the cytoplasm. precorrin-4 C11-methyltransferase (EC 2.1.1.133), encoded by HMPREF9970_RS01910.
- Fe2+ + sirohydrochlorin -> 3 proton + Siroheme in the cytoplasm. sirohydrochlorin ferrochelatase (EC 2.1.1.107, 1.3.1.76, 4.99.1.4), encoded by HMPREF9970_RS06780 or HMPREF9970_RS10525.
- proton + L-Threonine O-3-phosphate -> D-1-Aminopropan-2-ol O-phosphate + Carbon dioxide in the cytoplasm. threonine-phosphate decarboxylase (EC 4.1.1.81), encoded by HMPREF9970_RS01905.